A KEGG organism pathway
Organism: Mesomycoplasma conjunctivae (Prokaryotes > Bacteria > Mycoplasmatota > Mesomycoplasma)
Derived from the reference map by orthology, which does not show that the pathway is active here.
Only part of this genome's gene assignments is listed here.

Reactions:
  Inosine <=> Hypoxanthine. Inosine + Orthophosphate <=> Hypoxanthine + alpha-D-Ribose 1-phosphate (R01863, EC 2.4.2.1). Catalysed by purine-nucleoside phosphorylase: deoD (MCJ_005600).
  AMP <=> ADP. ATP + AMP <=> 2 ADP (R00127, EC 2.7.4.3). Catalysed by adenylate kinase: adk (MCJ_001500).
  GMP <=> GDP. ATP + GMP <=> ADP + GDP (R00332, EC 2.7.4.8). Catalysed by guanylate kinase: gmk (MCJ_006290).
  Guanosine <=> Guanine. Guanosine + Orthophosphate <=> Guanine + alpha-D-Ribose 1-phosphate (R02147, EC 2.4.2.1). Catalysed by purine-nucleoside phosphorylase: deoD.
  D-Ribose 5-phosphate => 5-Phospho-alpha-D-ribose 1-diphosphate. ATP + D-Ribose 5-phosphate <=> AMP + 5-Phospho-alpha-D-ribose 1-diphosphate (R01049, EC 2.7.6.1). Catalysed by ribose-phosphate pyrophosphokinase: prsA (MCJ_000270).
  1-(5'-Phosphoribosyl)-5-amino-4-imidazolecarboxamide <=> 5-Amino-4-imidazolecarboxyamide. 1-(5'-Phosphoribosyl)-5-amino-4-imidazolecarboxamide + Diphosphate <=> 5-Amino-4-imidazolecarboxyamide + 5-Phospho-alpha-D-ribose 1-diphosphate (R04378, EC 2.4.2.7). Catalysed by adenine phosphoribosyltransferase: apt (MCJ_004300).
  Adenine <=> Deoxyadenosine. Deoxyadenosine + Orthophosphate <=> Adenine + 2-Deoxy-D-ribose 1-phosphate (R02557, EC 2.4.2.1). Catalysed by purine-nucleoside phosphorylase: deoD.
  dAMP <=> dADP. ATP + dAMP <=> ADP + dADP (R01547, EC 2.7.4.3). Catalysed by adenylate kinase: adk.
  Deoxyinosine <=> Hypoxanthine. Deoxyinosine + Orthophosphate <=> Hypoxanthine + 2-Deoxy-D-ribose 1-phosphate (R02748, EC 2.4.2.1). Catalysed by purine-nucleoside phosphorylase: deoD.
  AMP <=> Adenine. AMP + Diphosphate <=> Adenine + 5-Phospho-alpha-D-ribose 1-diphosphate (R00190, EC 2.4.2.7). Catalysed by adenine phosphoribosyltransferase: apt.
  Adenosine <=> Adenine. Adenosine + Orthophosphate <=> Adenine + alpha-D-Ribose 1-phosphate (R01561, EC 2.4.2.1). Catalysed by purine-nucleoside phosphorylase: deoD.
  Xanthosine <=> Xanthine. Xanthosine + Orthophosphate <=> Xanthine + alpha-D-Ribose 1-phosphate (R02297, EC 2.4.2.1). Catalysed by purine-nucleoside phosphorylase: deoD.
  ADP => dADP. dADP + Thioredoxin disulfide + H2O <=> Thioredoxin + ADP (R02017, EC 1.17.4.1). Catalysed by ribonucleoside-diphosphate reductase alpha chain: nrdE (MCJ_000080); ribonucleoside-diphosphate reductase beta chain: nrdF (MCJ_000100).
  GDP => dGDP. dGDP + Thioredoxin disulfide + H2O <=> GDP + Thioredoxin (R02019, EC 1.17.4.1). Catalysed by ribonucleoside-diphosphate reductase alpha chain: nrdE; ribonucleoside-diphosphate reductase beta chain: nrdF.
  dGMP <=> dGDP. ATP + dGMP <=> ADP + dGDP (R02090, EC 2.7.4.8). Catalysed by guanylate kinase: gmk.
  dZMP => dZDP. dZMP + ATP <=> dZDP + ADP (R12852, EC 2.7.4.8). Catalysed by guanylate kinase: gmk.
  Deoxyguanosine <=> Guanine. Deoxyguanosine + Orthophosphate <=> Guanine + 2-Deoxy-D-ribose 1-phosphate (R01969, EC 2.4.2.1). Catalysed by purine-nucleoside phosphorylase: deoD.
  alpha-D-Ribose 1-phosphate <=> D-Ribose 5-phosphate (R01057, EC 5.4.2.7). Catalysed by phosphopentomutase: deoB (MCJ_002810).

Name of this pathway: Purine metabolism - Mesomycoplasma conjunctivae
KEGG pathway mco00230
Class: Metabolism > Nucleotide metabolism

Modules complete in this genome:
  PRPP biosynthesis, ribose-5P => PRPP (M00005)
